Organism: Amborella trichopoda
Source: MapMan bin assignment (PLAZA 5.0)

Genes assigned to this bin (1):
- ATR1134G078

MapMan bin: Protein modification > phosphorylation > protein aspartate phosphatase superfamily > FCP phosphatase families > subcluster J phosphatase
Identifier: 18.4.26.1.8
Parent bin: Protein modification > phosphorylation > protein aspartate phosphatase superfamily > FCP phosphatase families
